# Enzyme classification > EC_6 ligases

Organism: Schrenkiella parvula
Source: MapMan bin assignment (PLAZA 5.0)

Enzyme classification > EC_6 ligases > EC_6.2 ligase forming carbon-sulfur bond (5):
Sp1g36280, Sp2g00330, Sp4g29210, Sp6g06430, Sp7g21800

Identifier: 50.6
Parent bin: Enzyme classification
Child terms with annotated genes: Enzyme classification > EC_6 ligases > EC_6.2 ligase forming carbon-sulfur bond (5)
